Steroid biosynthesis - Antechinus flavipes (yellow-footed antechinus)
KEGG pathway afz00100
Organism: Antechinus flavipes (yellow-footed antechinus) (Eukaryotes > Animals > Mammals > other Metatheria)
Projected from a reference pathway through KEGG orthologs, so not all of it need apply to this organism.
Class: Metabolism > Lipid metabolism

[Cholecalciferol biosynthesis (module M00103, complete in this genome)]
1. 7-Dehydrocholesterol => Vitamin D3. 7-Dehydrocholesterol + hn <=> Vitamin D3 (R03311). Non-enzymatic.
2. Vitamin D3 => Calcidiol. Calcidiol + [Oxidized NADPH---hemoprotein reductase] + H2O <=> Vitamin D3 + [Reduced NADPH---hemoprotein reductase] + Oxygen (R03611, EC 1.14.14.24). Catalysed by vitamin D 25-hydroxylase: 127540416.
3. Calcidiol => Calcitriol. Calcidiol + 2 Reduced adrenal ferredoxin + 2 H+ + Oxygen <=> Calcitriol + Oxidized adrenal ferredoxin + H2O (R03610, EC 1.14.15.18). Catalysed by calcidiol 1-monooxygenase (25-hydroxyvitamin D3 1alpha-hydroxylase): 127538226.

[Cholesterol biosynthesis, FPP => cholesterol (module M00101, partly present)]
1. trans,trans-Farnesyl diphosphate => Presqualene diphosphate. 2 trans,trans-Farnesyl diphosphate <=> Diphosphate + Presqualene diphosphate (R00702, EC 2.5.1.21). Catalysed by farnesyl-diphosphate farnesyltransferase: FDFT1 (127548523).
2. Presqualene diphosphate => Squalene. Presqualene diphosphate + NADPH + H+ <=> Diphosphate + Squalene + NADP+ (R02872, EC 2.5.1.21). Catalysed by farnesyl-diphosphate farnesyltransferase: FDFT1.
3. Squalene => (S)-2,3-Epoxysqualene. Squalene + Oxygen + [Reduced NADPH---hemoprotein reductase] <=> (S)-2,3-Epoxysqualene + [Oxidized NADPH---hemoprotein reductase] + H2O (R02874, EC 1.14.14.17). Catalysed by squalene monooxygenase: SQLE (127544441).
4. (S)-2,3-Epoxysqualene <=> Lanosterol (R03199, EC 5.4.99.7). Catalysed by lanosterol synthase: LSS (127562541).
5. Lanosterol => 4,4-Dimethyl-5alpha-cholesta-8,14,24-trien-3beta-ol. Lanosterol + 3 [Reduced NADPH---hemoprotein reductase] + 3 Oxygen <=> 4,4-Dimethyl-5alpha-cholesta-8,14,24-trien-3beta-ol + Formate + 3 [Oxidized NADPH---hemoprotein reductase] + 4 H2O (R05640, EC 1.14.14.154). Catalysed by sterol 14alpha-demethylase: 127564782.
6. 4,4-Dimethyl-5alpha-cholesta-8,14,24-trien-3beta-ol => 14-Demethyllanosterol. 14-Demethyllanosterol + NADP+ <=> 4,4-Dimethyl-5alpha-cholesta-8,14,24-trien-3beta-ol + NADPH + H+ (R05639, EC 1.3.1.70). Catalysed by Delta14-sterol reductase: TM7SF2 (127540941); Delta14-sterol reductase (lamin-B receptor): LBR (127559534).
7. 14-Demethyllanosterol => 4alpha-Methylzymosterol-4-carboxylate. 14-Demethyllanosterol + 6 Ferrocytochrome b5 + 3 Oxygen + 6 H+ <=> 4alpha-Methylzymosterol-4-carboxylate + 6 Ferricytochrome b5 + 4 H2O (R07509, EC 1.14.18.9). Catalysed by methylsterol monooxygenase: MSMO1 (127539896).
8. 4alpha-Methylzymosterol-4-carboxylate => 3-Keto-4-methylzymosterol. 4alpha-Methylzymosterol-4-carboxylate + NADP+ <=> 3-Keto-4-methylzymosterol + NADPH + H+ + CO2 (R07494, EC 1.1.1.170). Catalysed by sterol-4alpha-carboxylate 3-dehydrogenase (decarboxylating): NSDHL (127542910).
9. 3-Keto-4-methylzymosterol => 4alpha-Methylzymosterol. 3-Keto-4-methylzymosterol + NADPH + H+ <=> 4alpha-Methylzymosterol + NADP+ (R07495, EC 1.1.1.270). Catalysed by 17beta-estradiol 17-dehydrogenase / 3beta-hydroxysteroid 3-dehydrogenase: HSD17B7 (127562983).
10. 4alpha-Methylzymosterol => 4alpha-Carboxy-5alpha-cholesta-8,24-dien-3beta-ol. 4alpha-Methylzymosterol + 6 Ferrocytochrome b5 + 3 Oxygen + 6 H+ <=> 4alpha-Carboxy-5alpha-cholesta-8,24-dien-3beta-ol + 6 Ferricytochrome b5 + 4 H2O (R12403, EC 1.14.18.9). Catalysed by methylsterol monooxygenase: MSMO1.
11. 4alpha-Carboxy-5alpha-cholesta-8,24-dien-3beta-ol => Zymosterone. 4alpha-Carboxy-5alpha-cholesta-8,24-dien-3beta-ol + NADP+ <=> Zymosterone + NADPH + H+ + CO2 (R12404, EC 1.1.1.170). Catalysed by sterol-4alpha-carboxylate 3-dehydrogenase (decarboxylating): NSDHL.
12. Zymosterone => Zymosterol. Zymosterone + NADPH + H+ <=> Zymosterol + NADP+ (R12405, EC 1.1.1.270). Catalysed by 17beta-estradiol 17-dehydrogenase / 3beta-hydroxysteroid 3-dehydrogenase: HSD17B7.
13. Zymosterol <=> 5alpha-Cholest-8-en-3beta-ol. Zymosterol + NADPH + H+ <=> 5alpha-Cholest-8-en-3beta-ol + NADP+ (R07498, EC 1.3.1.72). Catalysed by Delta24-sterol reductase: DHCR24 (127563270).
14. 5alpha-Cholest-8-en-3beta-ol => Lathosterol. Lathosterol <=> 5alpha-Cholest-8-en-3beta-ol (R03353, EC 5.3.3.5). Catalysed by cholestenol Delta-isomerase: EBP (127542459).
15. Lathosterol => 7-Dehydrocholesterol. Reaction R07215. No gene is listed for this step.
16. 7-Dehydrocholesterol => Cholesterol. Cholesterol + NAD+ <=> 7-Dehydrocholesterol + NADH + H+ (R01451, EC 1.3.1.21). Catalysed by 7-dehydrocholesterol reductase: DHCR7 (127541902). Alternatively: Cholesterol + NADP+ <=> 7-Dehydrocholesterol + NADPH + H+ (R01456, EC 1.3.1.21). Catalysed by 7-dehydrocholesterol reductase: DHCR7.

[Further reactions]
Obtusifoliol => 4alpha-Methyl-5alpha-ergosta-8,14,24(28)-trien-3beta-ol. Obtusifoliol + 3 [Reduced NADPH---hemoprotein reductase] + 3 Oxygen <=> 4alpha-Methyl-5alpha-ergosta-8,14,24(28)-trien-3beta-ol + Formate + 3 [Oxidized NADPH---hemoprotein reductase] + 4 H2O (R05731, EC 1.14.14.154). Catalysed by sterol 14alpha-demethylase: 127564782.
4alpha-Methyl-5alpha-ergosta-8,14,24(28)-trien-3beta-ol => 4alpha-Methylfecosterol. 4alpha-Methyl-5alpha-ergosta-8,14,24(28)-trien-3beta-ol + NADPH + H+ <=> 4alpha-Methylfecosterol + NADP+ (R07483, EC 1.3.1.70). Catalysed by Delta14-sterol reductase: TM7SF2.
4alpha-Methylfecosterol <=> 24-Methylenelophenol (R07484, EC 5.3.3.5). Catalysed by cholestenol Delta-isomerase: EBP.
5-Dehydroavenasterol <=> Isofucosterol (R07487, EC 1.3.1.21). Catalysed by 7-dehydrocholesterol reductase: DHCR7.
Isofucosterol => beta-Sitosterol. Isofucosterol + NADPH + H+ <=> beta-Sitosterol + NADP+ (R07488, EC 1.3.1.-). Catalysed by Delta24-sterol reductase: DHCR24.
5-Dehydroepisterol <=> 24-Methylenecholesterol (R07492, EC 1.3.1.21). Catalysed by 7-dehydrocholesterol reductase: DHCR7.
24-Methylenecholesterol => Campesterol. 24-Methylenecholesterol + NADPH + H+ <=> Campesterol + NADP+ (R07493, EC 1.3.1.-). Catalysed by Delta24-sterol reductase: DHCR24.
24-Methylenecholesterol => 24-epi-Campesterol. 24-Methylenecholesterol + NADPH + H+ <=> 24-epi-Campesterol + NADP+ (R11096, EC 1.3.1.-). Catalysed by Delta24-sterol reductase: DHCR24.
Lanosterol <=> 24,25-Dihydrolanosterol. Lanosterol + NADPH + H+ <=> 24,25-Dihydrolanosterol + NADP+ (R03689, EC 1.3.1.72). Catalysed by Delta24-sterol reductase: DHCR24.
Lanosterol => 4,4-Dimethyl-5alpha-cholesta-8,14,24-trien-3beta-ol. Lanosterol + 6 Reduced ferredoxin + 6 H+ + 3 Oxygen <=> 4,4-Dimethyl-5alpha-cholesta-8,14,24-trien-3beta-ol + Formate + 6 Oxidized ferredoxin + 4 H2O (R12323, EC 1.14.15.36). Catalysed by sterol 14alpha-demethylase: 127564782.
14-Demethyllanosterol <=> 4,4-Dimethyl-5alpha-cholesta-8-en-3beta-ol. 14-Demethyllanosterol + NADPH + H+ <=> 4,4-Dimethyl-5alpha-cholesta-8-en-3beta-ol + NADP+ (R07499, EC 1.3.1.72). Catalysed by Delta24-sterol reductase: DHCR24.
Zymosterol <=> 5alpha-Cholesta-7,24-dien-3beta-ol (R04804, EC 5.3.3.5). Catalysed by cholestenol Delta-isomerase: EBP.
7-Dehydrodesmosterol <=> 7-Dehydrocholesterol. 7-Dehydrodesmosterol + NADPH + H+ <=> 7-Dehydrocholesterol + NADP+ (R07507, EC 1.3.1.72). Catalysed by Delta24-sterol reductase: DHCR24.
Lathosterol <=> 5alpha-Cholesta-7,24-dien-3beta-ol. Lathosterol + NADP+ <=> 5alpha-Cholesta-7,24-dien-3beta-ol + NADPH + H+ (R05703, EC 1.3.1.72). Catalysed by Delta24-sterol reductase: DHCR24.
Cholesterol <=> Desmosterol. Cholesterol + NADP+ <=> Desmosterol + H+ + NADPH (R01457, EC 1.3.1.72). Catalysed by Delta24-sterol reductase: DHCR24.
Cholesterol <=> Cholesterol ester. Acyl-CoA + Cholesterol <=> CoA + Cholesterol ester (R01461, EC 2.3.1.26). Catalysed by sterol O-acyltransferase: SOAT2 (127564116).
Cholesterol ester => Cholesterol. Cholesterol ester + H2O <=> Cholesterol + Fatty acid (R01462, EC 3.1.1.13). Catalysed by lysosomal acid lipase/cholesteryl ester hydrolase: LIPA (127552174); bile salt-stimulated lipase: CEL (127546841).
Calcidiol => Secalciferol. Calcidiol + 2 Reduced adrenal ferredoxin + 2 H+ + Oxygen <=> Secalciferol + 2 Oxidized adrenal ferredoxin + H2O (R09516, EC 1.14.15.16). Catalysed by vitamin D3 24-hydroxylase: 127548933.
Calcitriol => Calcitetrol. Calcitriol + 2 Reduced adrenal ferredoxin + 2 H+ + Oxygen <=> Calcitetrol + 2 Oxidized adrenal ferredoxin + H2O (R09515, EC 1.14.15.16). Catalysed by vitamin D3 24-hydroxylase: 127548933.

[Modules complete in this genome]
Cholecalciferol biosynthesis (M00103)
